Organism: Ovis aries

Ligands in cell-cell communication lists:
- DSCAM: listed by ConnectomeDB2025; inferred from the human pair; PMID 22685302
- FLRT1: listed by ConnectomeDB2025; inferred from the human pair; PMID 26633812
- FLRT2: listed by ConnectomeDB2025; inferred from the human pair; PMID 26633812
- FLRT3: listed by ConnectomeDB2025; inferred from the human pair; PMID 26633812
- NTN1: listed by ConnectomeDB2025; inferred from the human pair; PMID 12810718
- NTN3: listed by ConnectomeDB2025; inferred from the human pair; PMID 10366627

Receptor: UNC5C